Organism: Vanilla planifolia
Source: MapMan bin assignment (PLAZA 5.0)

Genes assigned to this bin (1):
- HPP92_012290

MapMan bin: Protein biosynthesis > ribosome biogenesis > rRNA biosynthesis > post-transcriptional rRNA modification > methylation > C/D small nucleolar ribonucleoprotein (snoRNP) rRNA methylation complex > snoRNP scaffold component Nop58
Identifier: 17.1.1.2.1.5.3
Parent bin: Protein biosynthesis > ribosome biogenesis > rRNA biosynthesis > post-transcriptional rRNA modification > methylation > C/D small nucleolar ribonucleoprotein (snoRNP) rRNA methylation complex
